Organism: Halopiger aswanensis. Proteins placed by automatic annotation (unreviewed entries).

Sub-pathway: carbamoyl phosphate from bicarbonate
Step 1 of 1: carbamoyl-phosphate synthase (glutamine-hydrolyzing) (EC 6.3.5.5). Genes: carA (ATJ93_2586, A0A419WJS2)
  hydrogencarbonate + L-glutamine + 2 ATP + H2O = carbamoyl phosphate + L-glutamate + 2 ADP + phosphate + 2 H(+) [RHEA:18633]
  L-glutamine + H2O = L-glutamate + NH4(+) [RHEA:15889]
Step 1 of 1: carbamoyl-phosphate synthase (glutamine-hydrolyzing) (EC 6.3.5.5); carbamoyl-phosphate synthase (ammonia) (EC 6.3.4.16). Genes: carB (ATJ93_2309, A0A3R7DAC3)
  hydrogencarbonate + L-glutamine + 2 ATP + H2O = carbamoyl phosphate + L-glutamate + 2 ADP + phosphate + 2 H(+) [RHEA:18633]
  hydrogencarbonate + NH4(+) + 2 ATP = carbamoyl phosphate + 2 ADP + phosphate + 2 H(+) [RHEA:18029]

Sub-pathway: L-arginine from L-ornithine and carbamoyl phosphate
Step 2 of 3: argininosuccinate synthase (EC 6.3.4.5). Genes: argG (ATJ93_3416, A0A419WE71)
  L-citrulline + L-aspartate + ATP = 2-(N(omega)-L-arginino)succinate + AMP + diphosphate + H(+) [RHEA:10932]
Step 3 of 3: argininosuccinate lyase (EC 4.3.2.1). Genes: argH (ATJ93_3415, A0A419WEA2)
  2-(N(omega)-L-arginino)succinate = fumarate + L-arginine [RHEA:24020]

Not placed at a step:
Member: [amino-group carrier protein]-L-2-aminoadipate 6-kinase (EC 2.7.2.17); [amino-group carrier protein]-L-glutamate 6-kinase (EC 2.7.2.19). Genes: lysZ (ATJ93_3411, A0A419WE63)
  [amino-group carrier protein]-C-terminal-N-(1,4-dicarboxybutan-1-yl)-L-glutamine + ATP = [amino-group carrier protein]-C-terminal-N-(1-carboxy-5-phosphooxy-5-oxopentan-1-yl)-L-glutamine + ADP [RHEA:41944]
  [amino-group carrier protein]-C-terminal-gamma-(L-glutamyl)-L-glutamate + ATP = [amino-group carrier protein]-C-terminal-gamma-(5-phospho-L-glutamyl)-L-glutamate + ADP [RHEA:52632]
Member: [amino group carrier protein]-gamma-(L-lysyl)-L-glutamate aminotransferase (EC 2.6.1.118); [amino-group carrier protein]-gamma-(L-ornithyl)-L-glutamate aminotransferase (EC 2.6.1.124). Genes: lysJ (ATJ93_3410, A0A3R7DYA4)
  [amino-group carrier protein]-C-terminal-gamma-(L-lysyl)-L-glutamate + 2-oxoglutarate = [amino-group carrier protein]-C-terminal-N-(1-carboxy-5-oxopentan-1-yl)-L-glutamine + L-glutamate [RHEA:41952]
  [amino-group carrier protein]-C-terminal-gamma-(L-ornithyl)-L-glutamate + 2-oxoglutarate = [amino-group carrier protein]-C-terminal-gamma-(L-glutamyl-5-semialdehyde)-L-glutamate + L-glutamate [RHEA:52672]
Member: [amino-group carrier protein]-5-phospho-L-glutamate reductase (EC 1.2.1.106); [amino-group carrier protein]-6-phospho-L-2-aminoadipate reductase (EC 1.2.1.103). Genes: lysY (ATJ93_3412, A0A3R7GH83)
  [amino-group carrier protein]-C-terminal-gamma-(L-glutamyl-5-semialdehyde)-L-glutamate + phosphate + NADP(+) = [amino-group carrier protein]-C-terminal-gamma-(5-phospho-L-glutamyl)-L-glutamate + NADPH + H(+) [RHEA:52668]
  [amino-group carrier protein]-C-terminal-N-(1-carboxy-5-oxopentan-1-yl)-L-glutamine + phosphate + NADP(+) = [amino-group carrier protein]-C-terminal-N-(1-carboxy-5-phosphooxy-5-oxopentan-1-yl)-L-glutamine + NADPH + H(+) [RHEA:41948]
Member: [amino group carrier protein]-ornithine hydrolase (EC 3.5.1.132); [amino group carrier protein]-lysine hydrolase (EC 3.5.1.130). Genes: lysK (ATJ93_3409, A0A3R7FUL1)
  [amino-group carrier protein]-C-terminal-gamma-(L-ornithyl)-L-glutamate + H2O = [amino-group carrier protein]-C-terminal-L-glutamate + L-ornithine [RHEA:52676]
  [amino-group carrier protein]-C-terminal-gamma-(L-lysyl)-L-glutamate + H2O = [amino-group carrier protein]-C-terminal-L-glutamate + L-lysine [RHEA:48684]

Pathway: L-arginine biosynthesis (amino-acid biosynthesis) in Halopiger aswanensis.
